Pathway: Exopolysaccharide biosynthesis - Pseudomonas rhizophila
KEGG pathway prhz00543
Organism: Pseudomonas rhizophila (Prokaryotes > Bacteria > other Gammaproteobacteria > Pseudomonas)
Derived from the reference map by orthology, which does not show that the pathway is active here.
Class: Metabolism > Glycan biosynthesis and metabolism

Extracellular polysaccharides or exopolysaccharides (EPS) are diverse macromolecules synthesized by microorganisms and secreted into the surrounding environment. Major parts of biofilms for bacterial communities are formed by exopolysaccharides, such as colonic acid, alginate, Psl polysaccharide, poly-N-acetyl-glucosamine and vibrio polysaccharide. Other examples of EPSs include amylovoran and stewartan in plant-pathogenic bacteria, as well as industrially used xanthan.

Genes:
  CRX69_09215: glycosyl transferase [K19290; EC 2.4.1.33]
  CRX69_09210: alginate biosynthesis protein Alg44 [K19291; EC 2.4.1.33]
  CRX69_09180: MBOAT family protein [K19294]
  CRX69_09175: alginate O-acetyltransferase [K19295]
  CRX69_09170: alginate O-acetyltransferase [K19296]
  CRX69_09190: alginate O-acetyltransferase [K19293]
  pgaC (CRX69_01850): poly-beta-1,6 N-acetyl-D-glucosamine synthase [K11936; EC 2.4.1.-]
  pgaD (CRX69_01855): poly-beta-1,6-N-acetyl-D-glucosamine biosynthesis protein PgaD [K11937]
  cysE (CRX69_03170): serine O-acetyltransferase [K00640; EC 2.3.1.30]
